Arginine and proline metabolism in Proteus vulgaris NCTC13145
Subsystem of AGORA2 Proteus vulgaris NCTC13145, a genome-scale metabolic model of Proteus vulgaris NCTC13145, version 2.01. It holds 21 reactions and 31 genes.
Reactions are grouped by the subsystem they have in other AGORA2 strains.

reaction | equation | compartment | EC | gene rule | PMID
5DOAN: 5-deoxyadenosine nuclosidase | 5-Deoxyadenosine + Water → 5-deoxyribose + Adenine | cytoplasm | - | - | -
ACGK: acetylglutamate kinase | N-acetyl-L-glutamate(2-) + ATP → N-acetyl-L-gamma-glutamyl phosphate(3-) + ADP | cytoplasm | 2.7.2.8 | Proteus_vulgaris_NCTC13145__.RAST.CDS.1870 | -
ACOTA: acetylornithine transaminase | N(2)-acetyl-L-ornithine + 2-Oxoglutarate ⇌ 2-acetamido-5-oxopentanoate + L-glutamate | cytoplasm | 2.6.1.11 | Proteus_vulgaris_NCTC13145__.RAST.CDS.1425 | -
GLU5K: glutamate 5-kinase | ATP + L-glutamate → ADP + L-Glutamate 5-phosphate | cytoplasm | 2.7.2.11 | Proteus_vulgaris_NCTC13145__.RAST.CDS.2869 | -
G5SDr: Glutamate-5-semialdehyde dehydrogenase, reversible | L-Glutamate 5-phosphate + proton + Nicotinamide adenine dinucleotide phosphate - reduced ⇌ L-Glutamate 5-semialdehyde + Nicotinamide adenine dinucleotide phosphate + hydrogenphosphate | cytoplasm | 1.2.1.41 | Proteus_vulgaris_NCTC13145__.RAST.CDS.2870 | -
ALPHNH: allophanate hydrolase | Allophanate + Water + 3 proton → 2 Carbon dioxide + 2 Ammonium | cytoplasm | 3.5.1.54 | (Proteus_vulgaris_NCTC13145__.RAST.CDS.2225 or Proteus_vulgaris_NCTC13145__.RAST.CDS.2223 or Proteus_vulgaris_NCTC13145__.RAST.CDS.2224) and (Proteus_vulgaris_NCTC13145__.RAST.CDS.2225 or Proteus_vulgaris_NCTC13145__.RAST.CDS.2223 or Proteus_vulgaris_NCTC13145__.RAST.CDS.2224) | -
ARGDC: arginine decarboxylase | L-arginine + proton → agmatinium(2+) + Carbon dioxide | cytoplasm | 4.1.1.19 | Proteus_vulgaris_NCTC13145__.RAST.CDS.746 or Proteus_vulgaris_NCTC13145__.RAST.CDS.745 | -
AGMT: agmatinase | agmatinium(2+) + Water → Putrescine + Urea | cytoplasm | 3.5.3.11 | Proteus_vulgaris_NCTC13145__.RAST.CDS.744 | -
UREA: urease | Water + 2 proton + Urea → Carbon dioxide + 2 Ammonium | cytoplasm | 3.5.1.5 | (Proteus_vulgaris_NCTC13145__.RAST.CDS.2388 and Proteus_vulgaris_NCTC13145__.RAST.CDS.2389 and Proteus_vulgaris_NCTC13145__.RAST.CDS.2390) or (Proteus_vulgaris_NCTC13145__.RAST.CDS.2392 and (Proteus_vulgaris_NCTC13145__.RAST.CDS.2386 or Proteus_vulgaris_NCTC13145__.RAST.CDS.2387) and Proteus_vulgaris_NCTC13145__.RAST.CDS.2393 and Proteus_vulgaris_NCTC13145__.RAST.CDS.2391) | -
CBMK: Carbamate kinase | ATP + Carbon dioxide + Ammonium → ADP + Carbamoyl phosphate + 2 proton | cytoplasm | - | Proteus_vulgaris_NCTC13145__.RAST.CDS.893 or Proteus_vulgaris_NCTC13145__.RAST.CDS.2171 or Proteus_vulgaris_NCTC13145__.RAST.CDS.2304 | -
EHGLAT: L-Erythro-4-Hydroxyglutamate:2-Oxoglutarate Aminotransferase | 2-Oxoglutarate + erythro-4-hydroxy-L-glutamate(1-) → 4-hydroxy-2-oxoglutarate(2-) + L-glutamate | cytoplasm | 2.6.1.1 | Proteus_vulgaris_NCTC13145__.RAST.CDS.1746 or Proteus_vulgaris_NCTC13145__.RAST.CDS.316 or Proteus_vulgaris_NCTC13145__.RAST.CDS.3829 | -
DDPGA: 2-dehydro-3-deoxy-phosphogluconate aldolase | 4-hydroxy-2-oxoglutarate(2-) ⇌ glyoxylate + Pyruvate | cytoplasm | 4.1.2.14 | (Proteus_vulgaris_NCTC13145__.RAST.CDS.1362 or Proteus_vulgaris_NCTC13145__.RAST.CDS.807) and (Proteus_vulgaris_NCTC13145__.RAST.CDS.1362 or Proteus_vulgaris_NCTC13145__.RAST.CDS.807) | -
MTAN: methylthioadenosine nucleosidase | 5-Methylthioadenosine + Water → 5-Methylthio-D-ribose + Adenine | cytoplasm | 3.2.2.16 | Proteus_vulgaris_NCTC13145__.RAST.CDS.2704 and Proteus_vulgaris_NCTC13145__.RAST.CDS.2704 | -
P5CRyr: L-ProlineNADP+ 5-oxidoreductase | Nicotinamide adenine dinucleotide phosphate + L-proline ⇌ 1-Pyrroline-5-carboxylate + 2 proton + Nicotinamide adenine dinucleotide phosphate - reduced | cytoplasm | 1.5.1.2 | Proteus_vulgaris_NCTC13145__.RAST.CDS.2832 | -
PRO1x: L-ProlineNAD+ 5-Oxidoreductase | Nicotinamide adenine dinucleotide + L-proline → 1-Pyrroline-5-carboxylate + 2 proton + Nicotinamide adenine dinucleotide - reduced | cytoplasm | 1.5.1.2, 1.5.99.8 | Proteus_vulgaris_NCTC13145__.RAST.CDS.2832 | -
PROD2: Proline Dehydrogenase | Flavin adenine dinucleotide oxidized + L-proline → 1-Pyrroline-5-carboxylate + Flavin adenine dinucleotide reduced + proton | cytoplasm | 1.5.-.-, 1.5.99.8 | Proteus_vulgaris_NCTC13145__.RAST.CDS.3337 | -
PROD3: Proline dehydrogenase (trans-4-Hydroxy-L-proline) | trans-4-hydroxy-L-proline + Flavin adenine dinucleotide oxidized ⇌ L-1-Pyrroline-3-hydroxy-5-carboxylate + Flavin adenine dinucleotide reduced + proton | cytoplasm | 1.5.99.8 | Proteus_vulgaris_NCTC13145__.RAST.CDS.3337 | -
GSPMDA: Glutathionylspermidine amidase | Glutathionylspermidine + Water → Reduced glutathione + Spermidine | cytoplasm | 3.5.1.78 | Proteus_vulgaris_NCTC13145__.RAST.CDS.2657 | -
GSPMDS: Glutathionylspermidine synthetase | ATP + Reduced glutathione + Spermidine → ADP + Glutathionylspermidine + proton + hydrogenphosphate | cytoplasm | 6.3.1.8 | Proteus_vulgaris_NCTC13145__.RAST.CDS.2657 | -
SPMDAT1: Spermidine acetyltransferase | Acetyl-CoA + Spermidine → N(1)-acetylspermidinium(2+) + Coenzyme A + proton | cytoplasm | 2.3.1.57 | Proteus_vulgaris_NCTC13145__.RAST.CDS.3390 | -
SPMDAT2: Spermidine acetyltransferase (N8) | Acetyl-CoA + Spermidine → Coenzyme A + proton + N(8)-acetylspermidinium(2+) | cytoplasm | 2.3.1.57, 2.6.1.29 | Proteus_vulgaris_NCTC13145__.RAST.CDS.3390 | -

Genes: Proteus_vulgaris_NCTC13145__.RAST.CDS.1870, Proteus_vulgaris_NCTC13145__.RAST.CDS.1425, Proteus_vulgaris_NCTC13145__.RAST.CDS.744, Proteus_vulgaris_NCTC13145__.RAST.CDS.2225, Proteus_vulgaris_NCTC13145__.RAST.CDS.2223, Proteus_vulgaris_NCTC13145__.RAST.CDS.2224, Proteus_vulgaris_NCTC13145__.RAST.CDS.746, Proteus_vulgaris_NCTC13145__.RAST.CDS.745, Proteus_vulgaris_NCTC13145__.RAST.CDS.893, Proteus_vulgaris_NCTC13145__.RAST.CDS.2171, Proteus_vulgaris_NCTC13145__.RAST.CDS.2304, Proteus_vulgaris_NCTC13145__.RAST.CDS.1362, Proteus_vulgaris_NCTC13145__.RAST.CDS.807, Proteus_vulgaris_NCTC13145__.RAST.CDS.1746, Proteus_vulgaris_NCTC13145__.RAST.CDS.316, Proteus_vulgaris_NCTC13145__.RAST.CDS.3829, Proteus_vulgaris_NCTC13145__.RAST.CDS.2870, Proteus_vulgaris_NCTC13145__.RAST.CDS.2869, Proteus_vulgaris_NCTC13145__.RAST.CDS.2657, Proteus_vulgaris_NCTC13145__.RAST.CDS.2704, Proteus_vulgaris_NCTC13145__.RAST.CDS.2832, Proteus_vulgaris_NCTC13145__.RAST.CDS.3337, Proteus_vulgaris_NCTC13145__.RAST.CDS.3390, Proteus_vulgaris_NCTC13145__.RAST.CDS.2388, Proteus_vulgaris_NCTC13145__.RAST.CDS.2389, Proteus_vulgaris_NCTC13145__.RAST.CDS.2390, Proteus_vulgaris_NCTC13145__.RAST.CDS.2392, Proteus_vulgaris_NCTC13145__.RAST.CDS.2386, Proteus_vulgaris_NCTC13145__.RAST.CDS.2387, Proteus_vulgaris_NCTC13145__.RAST.CDS.2393, Proteus_vulgaris_NCTC13145__.RAST.CDS.2391